Organism: Pseudomonas aeruginosa
Category: Metabolite Pathway / Metabolic
Propagated by homology from SMP0000992

Summary
The biosynthesis of threonine starts with L-aspartic acid being phosphorylated by an ATP driven Aspartate kinase resulting in an a release of an ADP and an L-aspartyl-4-phosphate. This compound interacts with a hydrogen ion through an NADPH driven aspartate semialdehyde dehydrogenase resulting in the release of a phosphate, an NADP and a L-aspartate-semialdehyde.The latter compound interacts with a hydrogen ion through a NADPH driven aspartate kinase / homoserine dehydrogenase resulting in the release of an NADP and a L-homoserine. L-homoserine is phosphorylated through an ATP driven homoserine kinase resulting in the release of an ADP, a hydrogen ion and a O-phosphohomoserine. The latter compound then interacts with a water molecule threonine synthase resulting in the release of a phosphate and an L-threonine.

Steps
1. L-Aspartic acid + Adenosine triphosphate => Adenosine diphosphate + L-Aspartyl-4-phosphate; catalyst: Aspartate kinase; EC 2.7.2.4
2. Hydrogen Ion + L-Aspartyl-4-phosphate + NADPH => NADP + L-Aspartate-semialdehyde + Phosphate; catalyst: aspartate semialdehyde dehydrogenase
3. L-Aspartate-semialdehyde + Pyruvic acid <=> 2 Water + L-2,3-Dihydrodipicolinate; catalyst: 4-hydroxy-tetrahydrodipicolinate synthase
4. L-Aspartate-semialdehyde + Hydrogen Ion + NADPH => L-Homoserine + NADP; catalyst: aspartate kinase / homoserine dehydrogenase; EC 2.7.2.4
5. L-Homoserine + Adenosine triphosphate => Adenosine diphosphate + Hydrogen Ion + O-Phosphohomoserine; catalyst: homoserine kinase; EC 2.7.1.39
6. Water + O-Phosphohomoserine => L-Threonine + Phosphate; EC 4.2.3.1

Linked pathways
Propanoate Metabolism (SMP0000957) via L-Threonine; Aspartate Metabolism (SMP0000809) via L-Aspartic acid

Metabolites
Adenosine diphosphate; Adenosine triphosphate; Hydrogen Ion; L-2,3-Dihydrodipicolinate; L-Aspartate-semialdehyde; L-Aspartic acid; L-Aspartyl-4-phosphate; L-Homoserine; L-Threonine; NADP; NADPH; O-Phosphohomoserine; Phosphate; Pyruvic acid; Water

References
PMID 10984043, PMID 9084174, PMID 12071715, PMID 1333566, PMID 21396954

Pathway: Secondary Metabolites: Threonine Biosynthesis from Aspartate (SMP0121329, PW122637)